Pathway: Ferroptosis - Corvus cornix (hooded crow)
KEGG pathway ccw04216
Organism: Corvus cornix (hooded crow) (Eukaryotes > Animals > Birds > Passeriformes)
Derived from the reference map by orthology, which does not show that the pathway is active here.
Class: Cellular Processes > Cell growth and death

Ferroptosis is a regulated form of cell death and characterized by a production of reactive oxygen species (ROS) from accumulated iron and lipid peroxidation. It can be induced by experimental compounds (e.g.,erastin, RSL3) or clinical drugs(e.g., sulfasalazine, sorafenib) in cancer cell and certain normal cells. It is involved in multiple physiological and pathological processes, such as cancer cell death, neurodegenerative disease, tissue damage and acute renal failure.

## Interactions and regulation (reference wiring, genes placed by orthology)
  Key: -> activation, -| inhibition, => induced expression, =| repressed expression, --- binding, -+- dissociation, ..> indirect effect, -/- lost interaction, ... state change.
  Erastin -| SLC7A11/104696180 [SLC7A11]
  Sorafenib (USAN/INN) -| SLC7A11/104696180 [SLC7A11]
  L-Glutamate -| SLC7A11/104696180 [SLC7A11]
  Sulfasalazine (USP/INN) -| SLC7A11/104696180 [SLC7A11]
  RSL3 -| GPX4
  Fe3+ --- TF
  TF --- TFRC
  TFRC --- TF
  VDAC2/VDAC3 -> Hydroxyl radical/Hydrogen peroxide (indirect effect)
  CYBB -> Hydroxyl radical/Hydrogen peroxide (indirect effect)
  Fe3+ --- FTH1
  NCOA4 --- FTH1

## Genes
  SLC7A11 (104696681): cystine/glutamate transporter isoform X4 [K13869]
  104696180: cystine/glutamate transporter-like isoform X1 [K13869]
  GCLC (104693503): glutamate--cysteine ligase catalytic subunit isoform X1 [K11204; EC 6.3.2.2]
  GCLM (104695351): glutamate--cysteine ligase regulatory subunit isoform X2 [K11205]
  GSS (104687897): LOW QUALITY PROTEIN: glutathione synthetase [K21456; EC 6.3.2.3]
  GPX4 (104697013): phospholipid hydroperoxide glutathione peroxidase [K05361; EC 1.11.1.12]
  ACSL6 (104697986): long-chain-fatty-acid--CoA ligase 6 isoform X4 [K01897; EC 6.2.1.3]
  ACSL1 (104690578): long-chain-fatty-acid--CoA ligase 1 [K01897; EC 6.2.1.3]
  ACSL3 (104693027): long-chain-fatty-acid--CoA ligase 3 isoform X1 [K01897; EC 6.2.1.3]
  ACSL4 (104694456): long-chain-fatty-acid--CoA ligase 4 isoform X1 [K01897; EC 6.2.1.3]
  ACSL5 (104695262): long-chain-fatty-acid--CoA ligase 5 [K01897; EC 6.2.1.3]
  LPCAT3 (104687134): LOW QUALITY PROTEIN: lysophospholipid acyltransferase 5 [K13515; EC 2.3.1.23, 2.3.1.-]
  SAT1 (104686198): diamine acetyltransferase 1 isoform X2 [K00657; EC 2.3.1.57]
  TF (104696711): serotransferrin [K14736]
  TFRC (104687936): transferrin receptor protein 1 isoform X1 [K06503]
  STEAP3 (104694052): metalloreductase STEAP3 [K10142; EC 1.16.1.-]
  SLC39A8 (104697285): metal cation symporter ZIP8 [K14714]
  SLC39A14 (104694839): metal cation symporter ZIP14 isoform X2 [K14720]
  SLC40A1 (104694131): solute carrier family 40 member 1 [K14685]
  CP (104688113): ceruloplasmin isoform X1 [K13624; EC 1.16.3.1]
  FTH1 (104697642): ferritin heavy chain [K00522; EC 1.16.3.1]
  MAP1LC3A (104683787): microtubule-associated proteins 1A/1B light chain 3A [K10435]
  MAP1LC3B (104691915): microtubule-associated proteins 1A/1B light chain 3B [K10435]
  MAP1LC3C (104693795): microtubule-associated proteins 1A/1B light chain 3C [K10435]
  ATG5 (104691757): autophagy protein 5 isoform X5 [K08339]
  ATG7 (104695749): ubiquitin-like modifier-activating enzyme ATG7 isoform X2 [K08337]
  NCOA4 (104690195): nuclear receptor coactivator 4 isoform X1 [K09289]
  PRNP (120411164): major prion protein homolog [K05634]
  HMOX1 (104696269): heme oxygenase 1 isoform X2 [K00510; EC 1.14.14.18]
  VDAC2 (104697612): voltage-dependent anion-selective channel protein 2 [K15040]
  VDAC3 (104694863): voltage-dependent anion-selective channel protein 3 isoform X1 [K15041]
  CYBB (104686217): cytochrome b-245 heavy chain [K21421; EC 1.-.-.-]
